# Vesicle trafficking > endocytic trafficking > ESCRT-mediated sorting > ESCRT-I complex > auxiliary VPS23-interacting component SH3P2

Organism: Erigeron canadensis
Source: MapMan bin assignment (PLAZA 5.0)

Genes assigned to this bin (3):
- ECA233G0982
- ECA246G4015
- ECA247G0146

Identifier: 22.4.1.1.4
Parent bin: Vesicle trafficking > endocytic trafficking > ESCRT-mediated sorting > ESCRT-I complex
